Organism: Rhizobium mesoamericanum STM3625. Proteins placed by automatic annotation (unreviewed entries).

Sub-pathway: UMP from uracil
Step 1 of 1: uracil phosphoribosyltransferase (EC 2.4.2.9). Genes: upp (BN77_1053, K0PIX6)
  UMP + diphosphate = 5-phospho-alpha-D-ribose 1-diphosphate + uracil [RHEA:13017]

Pathway: UMP biosynthesis via salvage pathway (pyrimidine metabolism) in Rhizobium mesoamericanum STM3625.
